# immunodeficiency 37

Organism: Mus musculus
Source: Rat Genome Database disease ontology annotations
Evidence codes: ISO sequence orthology

A combined T cell and B cell immunodeficiency characterized by hypogammaglobulinemia with profoundly reduced memory B cells and memory T cells and increased numbers of circulating naive lymphocytes that has material basis in homozygous or compound heterozygous mutation in the BCL10 gene on chromosome 1p22.3.

Genes annotated directly (1):
- Bcl10 (B cell leukemia/lymphoma 10): ISO from OMIM; ISO from ClinVar PMID:17576681

Identifier: DOID:0111939
Synonyms: IMD37
Parent terms: is a autosomal recessive disease; is a combined T cell and B cell immunodeficiency
